A KEGG organism pathway
Organism: Gavia stellata (red-throated loon) (Eukaryotes > Animals > Birds > other Neoaves)
Projected from a reference pathway through KEGG orthologs, so not all of it need apply to this organism.
Only part of this genome's gene assignments is listed here.

Interactions and regulation (reference wiring, genes placed by orthology)
- Key: -> activation, -| inhibition, => induced expression, =| repressed expression, --- binding, -+- dissociation, ..> indirect effect, -/- lost interaction, ... state change.
- TRH -> TRHR
- TRHR -> GNA11 group (GNA11, GNB1, GNB3, GNB4, GNB5, GNG2, GNG4, GNG5, GNG7, GNG12, GNGT2, 104259212 [GNAQ], 104250408 [GNA14], 104250643 [GNG11])
- GNA11 group -> PLCB4/PLCB1/PLCB2
- 104252905 [NPPA] -> NPR3
- NPR3 -> GNAI3 group (GNAI3, GNB1, GNB3, GNB4, GNB5, GNG2, GNG4, GNG5, GNG7, GNG12, GNGT2, 104256031 [GNAI], 104250643 [GNG11])
- GNAI3 group -| ADCY1 group (ADCY1, ADCY5, ADCY7, ADCY8, ADCY9)
- ADCY1 group -> 3',5'-Cyclic AMP
- 3',5'-Cyclic AMP -> PRKACB
- Urodilatin -> NPR3
- SST -> SSTR1 group (SSTR1, SSTR2, SSTR3, SSTR5)
- SSTR1 group -> GNAI3 group
- GNRH1 -> GNRHR
- GNRHR -> GNA11 group; GNAS group (GNAS, GNB1, GNB3, GNB4, GNB5, GNG2, GNG4, GNG5, GNG7, GNG12, GNGT2, 104250643 [GNG11])
- GNAS group -> ADCY1 group
- CRH/UCN3 -> CRHR1/CRHR2
- CRHR1/CRHR2 -> GNA11 group; GNAI3 group; GNAS group
- GHRHR -> GNAS group
- NPPC -> 104260289 [NPR2]; NPR3
- 104260289 [NPR2] -> 3',5'-Cyclic GMP
- 3',5'-Cyclic GMP -> PRKG2
- L-Noradrenaline/L-Adrenaline -> ADRA1A/ADRA1B/ADRA1D; ADRA2A/ADRA2C; ADRB2
- ADRB2 -> GNAS group; GNAI3 group
- ADRA2A/ADRA2C -> GNAI3 group
- ADRA1A/ADRA1B/ADRA1D -> GNA11 group
- PRLH -> PRLHR/104254511 [PRLHR]
- PRLHR/104254511 [PRLHR] -> GNA11 group; GNAI3 group
- HCRTR2 -> GNA11 group; GNAS group
- AGT -> AGTR1; AGTR2
- AGTR2 -> GNAI3 group
- GNAI3 group -> NOS1
- AGTR1 -> GNA11 group
- Dopamine -> DRD1/DRD5/104254899 [DRD5]; DRD2/DRD3/DRD4; the complex of DRD1 + DRD2
- DRD2/DRD3/DRD4 -> GNAI3 group
- DRD1/DRD5/104254899 [DRD5] -> GNAS group
- DRD1 -> GNA11 group
- DRD1 --- DRD2
- PMCH -> 104257487 [MCHR1]/104263319 [MCHR1]
- 104257487 [MCHR1]/104263319 [MCHR1] -> GNA11 group; GNAI3 group
- OXTR -> GNA11 group
- AVPR1B -> GNAS group
- 104261650 [AVPR2] -> GNA11 group
- IGF1/104256042 [IGF1] -> IGF1R
- IGF1R -> IRS4
- IRS4 -> PIK3CD group (PIK3CD, PIK3CB, PIK3CA, PIK3R1, PIK3R3, PIK3R2)
- INS -> INSR
- INSR -> IRS4
- PENK -> OPRD1 group (OPRD1, OPRK1, OPRM1, OPRL1)
- OPRD1 group -> GNA11 group; GNAI3 group
- TSHB/CGA -> TSHR
- TSHR -> GNAS group; GNA11 group
- GH1 -> GHR
- GHR -> JAK2
- beta-Endorphin -> OPRD1 group
- IAPP -> CALCR/RAMP3
- CALCR/RAMP3 -> GNAS group
- GHRL -> GHSR/104256014 [GHSR]
- GHSR/104256014 [GHSR] -> GNAS group; GNA11 group
- FSHB/CGA -> FSHR
- FSHR -> GNAS group
- 3',5'-Cyclic AMP -> RAPGEF4
- CGA -> LHCGR
- LHCGR -> GNAS group; GNA11 group
- alpha-Melanotropin/beta-Melanotropin/gamma-Melanotropin -> MC2R group (MC2R, MC3R, MC4R, MC5R)
- MC2R group -> GNAS group; GNAI3 group; GNA11 group
- Corticotropin -> MC2R group
- GUCA2A -> GUCY2C
- GUCY2C -> 3',5'-Cyclic GMP
- CCK -> CCKAR
- CCKAR -> GNA11 group; GNA12 group (GNA12, GNA13, GNB1, GNB3, GNB4, GNB5, GNG2, GNG4, GNG5, GNG7, GNG12, GNGT2, 104250643 [GNG11])
- GNA12 group -> RHOA
- PRL -> PRLR
- PRLR -> JAK2
- JAK2 -> STAT3
- Triiodothyronine -> THRB
- VIP -> VIPR2 group (VIPR2, 104254237 [VIPR1], 104262365 [VIPR1], 104263871 [VIPR1])
- VIPR2 group -> GNAS group; GNAI3 group; GNA11 group
- CALCA -> CALCR
- CALCR -> GNAS group; GNAI3 group; GNA11 group
- Triiodothyronine -> ITGAV/ITGB3
- ITGAV/ITGB3 -> PLCB4/PLCB1/PLCB2
- Thyroxine -> ITGAV/ITGB3
- Calcitonin gene-related peptide 1/Calcitonin gene-related peptide 2 -> CALCR
- Estradiol-17beta -> ESR2; GPER1
- GPER1 -> GNAS group
- SMAD1/SMAD5/SMAD9 -> SMAD4
- PTH -> PTH1R/104260950 [PTH1R]
- PTH1R/104260950 [PTH1R] -> GNA11 group; GNAS group
- PTHLH -> PTH1R/104260950 [PTH1R]
- ADIPOQ -> ADIPOR2
- ADIPOR2 -> APPL1
- APPL1 -> STK11
- LEPR -> JAK2

Genes
- PIK3CD (104258937): LOW QUALITY PROTEIN: phosphatidylinositol 4,5-bisphosphate 3-kinase catalytic subunit delta isoform [K00922; EC 2.7.1.153]
- PIK3CB (104260572): phosphatidylinositol 4,5-bisphosphate 3-kinase catalytic subunit beta isoform isoform X1 [K00922; EC 2.7.1.153]
- PIK3CA (104261063): LOW QUALITY PROTEIN: phosphatidylinositol 4,5-bisphosphate 3-kinase catalytic subunit alpha isoform [K00922; EC 2.7.1.153]
- DIO1 (104253187): type I thyroxine 5'-deiodinase [K01562; EC 1.21.99.4]
- PIK3R1 (104257515): phosphatidylinositol 3-kinase regulatory subunit alpha isoform X1 [K02649]
- PIK3R3 (104259647): LOW QUALITY PROTEIN: phosphatidylinositol 3-kinase regulatory subunit gamma [K02649]
- PIK3R2 (104262659): phosphatidylinositol 3-kinase regulatory subunit beta-like [K02649]
- ADRA1A (104253572): alpha-1A adrenergic receptor [K04135]
- ADRA1B (104252589): LOW QUALITY PROTEIN: alpha-1B adrenergic receptor-like [K04136]
- ADRA1D (104255397): LOW QUALITY PROTEIN: alpha-1D adrenergic receptor-like [K04137]
- ADRA2A (104254326): LOW QUALITY PROTEIN: alpha-2A adrenergic receptor-like [K04138]
- ADRA2C (104257582): alpha-2C adrenergic receptor [K04140]
- ADRB2 (104262803): beta-2 adrenergic receptor [K04142]
- DRD1 (104258822): D(1A) dopamine receptor [K04144]
- DRD2 (104256478): D(2) dopamine receptor [K04145]
- DRD3 (104254693): D(3) dopamine receptor [K04146]
- DRD4 (104261022): D(4) dopamine receptor [K04147]
- AGTR1 (104265087): type-1 angiotensin II receptor [K04166]
- AGTR2 (104258602): type-2 angiotensin II receptor [K04167]
- CCKAR (104260335): cholecystokinin receptor type A [K04194]
- MC2R (104254228): LOW QUALITY PROTEIN: adrenocorticotropic hormone receptor [K04200]
- MC3R (104258454): melanocortin receptor 3 [K04201]
- MC4R (104252714): melanocortin receptor 4 [K04202]
- MC5R (104255987): melanocortin receptor 5 [K04203]
- OPRD1 (104253616): delta-type opioid receptor [K04213]
- OPRK1 (104259815): kappa-type opioid receptor [K04214]
- OPRM1 (104261658): mu-type opioid receptor [K04215]
- OPRL1 (104255495): nociceptin receptor [K04216]
- SSTR1 (104259501): somatostatin receptor type 1 [K04217]
- SSTR2 (104252867): somatostatin receptor type 2 [K04218]
- SSTR3 (104253063): somatostatin receptor type 3 [K04219]
- SSTR5 (104253975): somatostatin receptor type 5 [K04221]
- AVPR1B (104258011): vasopressin V1b receptor [K04227]
- 104261650: [Arg8]-vasotocin receptor-like [K04228]
- OXTR (104261407): LOW QUALITY PROTEIN: oxytocin receptor-like [K04229]
- HCRTR2 (104261087): orexin receptor type 2-like [K04239]
- GPER1 (104253292): G-protein coupled estrogen receptor 1 [K04246]
- FSHR (104262374): follicle-stimulating hormone receptor [K04247]
- LHCGR (104254146): lutropin-choriogonadotropic hormone receptor [K04248]
- TSHR (104264511): thyrotropin receptor [K04249]
- GNRHR (104262040): gonadotropin-releasing hormone receptor [K04280]
- TRHR (104255266): thyrotropin-releasing hormone receptor [K04282]
- GHSR (104252545): growth hormone secretagogue receptor type 1 [K04284]
- 104256014: growth hormone secretagogue receptor type 1-like [K04284]
- 104254511: prolactin-releasing peptide receptor-like [K04314]
- PRLHR (104263810): prolactin-releasing peptide receptor [K04314]
- 104257487: melanin-concentrating hormone receptor 1-like [K04320]
- 104263319: melanin-concentrating hormone receptor 1-like [K04320]
- PRKACB (104252377): cAMP-dependent protein kinase catalytic subunit beta isoform X1 [K04345; EC 2.7.11.11]
- GNA12 (104265046): LOW QUALITY PROTEIN: guanine nucleotide-binding protein subunit alpha-12 [K04346]
- GNG12 (104260012): LOW QUALITY PROTEIN: guanine nucleotide-binding protein G(I)/G(S)/G(O) subunit gamma-12 [K04347]
- RAPGEF4 (104262313): Rap guanine nucleotide exchange factor 4 [K04351]
- JAK2 (104259584): tyrosine-protein kinase JAK2 [K04447; EC 2.7.10.2]
- SMAD4 (104261406): mothers against decapentaplegic homolog 4 [K04501]
- RHOA (104261228): transforming protein RhoA [K04513]
- INS (104256001): insulin [K04526]
- INSR (104259893): insulin receptor [K04527; EC 2.7.10.1]
- GNB1 (104261891): guanine nucleotide-binding protein G(I)/G(S)/G(T) subunit beta-1 [K04536]
- GNB4 (104258289): guanine nucleotide-binding protein subunit beta-4 isoform X1 [K04538]
- GNB5 (104254324): guanine nucleotide-binding protein subunit beta-5 [K04539]
- GNG4 (104258818): guanine nucleotide-binding protein G(I)/G(S)/G(O) subunit gamma-4 [K04541]
- GNG5 (104250644): guanine nucleotide-binding protein G(I)/G(S)/G(O) subunit gamma-5 [K04542]
- GNG7 (104260594): guanine nucleotide-binding protein G(I)/G(S)/G(O) subunit gamma-7 [K04543]
- 104250643: guanine nucleotide-binding protein G(I)/G(S)/G(O) subunit gamma-11 [K04546]
- GNGT2 (104253717): guanine nucleotide-binding protein G(I)/G(S)/G(O) subunit gamma-T2 [K04549]
- CALCR (104250364): calcitonin receptor-like [K04576]
- CRHR1 (104264195): corticotropin-releasing factor receptor 1 [K04578]
- CRHR2 (104263783): corticotropin-releasing factor receptor 2 [K04579]
- GHRHR (104253479): growth hormone-releasing hormone receptor [K04584]
- PTH1R (104255090): parathyroid hormone/parathyroid hormone-related peptide receptor [K04585]
- 104260950: parathyroid hormone/parathyroid hormone-related peptide receptor-like [K04585]
- 104254237: vasoactive intestinal polypeptide receptor 1-like [K04589]
- 104262365: vasoactive intestinal polypeptide receptor-like [K04589]
- 104263871: vasoactive intestinal polypeptide receptor-like [K04589]
- VIPR2 (104256500): vasoactive intestinal polypeptide receptor 2 [K04590]
- 104256031: guanine nucleotide-binding protein G(i) subunit alpha-1-like [K04630]
- GNAI3 (104260094): guanine nucleotide-binding protein G(k) subunit alpha [K04630]
- GNAS (104254837): guanine nucleotide-binding protein G(s) subunit alpha [K04632]
- 104259212: guanine nucleotide-binding protein G(q) subunit alpha [K04634]
- GNA11 (104258204): guanine nucleotide-binding protein subunit alpha-11 isoform X1 [K04635]
- 104250408: guanine nucleotide-binding protein subunit alpha-14 [K04636]
- GNA13 (104258907): guanine nucleotide-binding protein subunit alpha-13 [K04639]
- BMPR1A (104263020): bone morphogenetic protein receptor type-1A isoform X1 [K04673; EC 2.7.11.30]
- ACVR1 (104251879): activin receptor type-1 [K04675; EC 2.7.11.30]
- SMAD1 (104256958): mothers against decapentaplegic homolog 1 [K04676]
- STAT3 (104262038): LOW QUALITY PROTEIN: signal transducer and activator of transcription 3 [K04692]
- LEPR (104264427): leptin receptor [K05062]
- GHR (104265036): growth hormone receptor [K05080]
- PRLR (104260897): prolactin receptor isoform X1 [K05081]
- IGF1R (104263004): insulin-like growth factor 1 receptor [K05087; EC 2.7.10.1]
- CCK (104261151): cholecystokinin [K05226]
- PMCH (104262397): pro-MCH [K05229]
- SST (104254352): somatostatin-like [K05237]
- FSHB (104264788): follitropin subunit beta [K05250]
- TSHB (104257875): thyrotropin subunit beta [K05251]
- GNRH1 (104254310): progonadoliberin-1 [K05252]
- TRH (104262116): thyrotropin releasing hormone [K05253]
- GHRL (104252434): appetite-regulating hormone [K05254]
- CRH (104260719): corticoliberin [K05256]
- UCN3 (104256488): urocortin-3 [K05257]
- GIP (104261372): LOW QUALITY PROTEIN: gastric inhibitory polypeptide [K05258]
- GCG (104253999): glucagon [K05259]
- PTH (104259972): parathyroid hormone [K05261]
- VIP (104255185): VIP peptides [K05264]
- MLN (104261904): promotilin [K05265]
- PRLH (104258559): LOW QUALITY PROTEIN: prolactin-releasing peptide [K05269]
- GH1 (104258294): somatotropin isoform X1 [K05438]
- PRL (104254111): prolactin [K05439]
- 104256042: insulin-like growth factor I [K05459]
- IGF1 (104258565): LOW QUALITY PROTEIN: insulin-like growth factor I [K05459]
- DRD1 (104251881): D(1A) dopamine receptor [K05840]
- DRD5 (104253817): D(1B) dopamine receptor-like [K05840]
- 104254899: D(1C) dopamine receptor-like [K05840]
- PLCB4 (104255907): phosphatidylinositol phospholipase C, beta [K05858; EC 3.1.4.11]
- PLCB1 (104258535): phosphatidylinositol phospholipase C, beta [K05858; EC 3.1.4.11]
- PLCB2 (104260409): phosphatidylinositol phospholipase C, beta [K05858; EC 3.1.4.11]
- ITGAV (104258876): integrin alpha-V [K06487]
- ITGB3 (104258643): LOW QUALITY PROTEIN: integrin beta-3 [K06493]
- THPO (104261381): thrombopoietin [K06854]
- IRS4 (104260229): insulin receptor substrate 2 [K07187]
- ADIPOQ (104264083): adiponectin [K07296]
- ADIPOR2 (104264419): adiponectin receptor [K07297]
- STK11 (104256871): serine/threonine-protein kinase STK11 [K07298; EC 2.7.11.1]
- GNB3 (104257374): guanine nucleotide-binding protein G(I)/G(S)/G(T) subunit beta-3 isoform X1 [K07825]
- GNG2 (104255532): guanine nucleotide-binding protein G(I)/G(S)/G(O) subunit gamma-2 [K07826]
- IAPP (104263119): islet amyloid polypeptide [K08039]
- ADCY1 (104257710): adenylate cyclase 1 [K08041; EC 4.6.1.1]
- ADCY5 (104253444): adenylate cyclase 5 [K08045; EC 4.6.1.1]
- ADCY7 (104256338): adenylate cyclase 7 [K08047; EC 4.6.1.1]
- ADCY8 (104259822): adenylate cyclase 8 [K08048; EC 4.6.1.1]
- ADCY9 (104254777): adenylate cyclase 9 [K08049; EC 4.6.1.1]
- SLC16A10 (104252146): MFS transporter, MCT family, solute carrier family 16 (monocarboxylic acid transporters), member 10 [K08187]
- SLC16A2 (104258782): MFS transporter, MCT family, solute carrier family 16 (monocarboxylic acid transporters), member 2 [K08231]
- THRB (104257096): thyroid hormone receptor beta [K08362]
- RAMP3 (104252170): receptor activity modifying protein 3 [K08449]
- CGA (104252915): glycoprotein hormones alpha chain [K08522]
- ESR2 (104250626): estrogen receptor beta [K08551]
- APPL1 (104250578): DCC-interacting protein 13 alpha [K08733]
- 104263121: solute carrier organic anion transporter family, member 1C [K08747]
- SLCO1C1 (104263122): solute carrier organic anion transporter family, member 1C [K08747]
- AGT (104251653): angiotensinogen [K09821]
- GUCY2C (104254180): LOW QUALITY PROTEIN: heat-stable enterotoxin receptor [K12320; EC 4.6.1.2]
- 104260289: atrial natriuretic peptide receptor 1-like [K12324; EC 4.6.1.2]
- NPR3 (104263970): atrial natriuretic peptide clearance receptor [K12325]
- CALCA (104254328): calcitonin isoform X1 [K12332]
- 104252905: natriuretic peptide A [K12334]
- NPPC (104263115): natriuretic peptide C [K12336]
- NOS1 (104256505): nitric-oxide synthase, brain [K13240; EC 1.14.13.39]
- 104262135: bone morphogenetic protein receptor type-1B [K13578; EC 2.7.11.30]
- SLC40A1 (104262887): solute carrier family 40 (iron-regulated transporter), member 1 [K14685]
- HEPH (104258729): hephaestin [K14735; EC 1.16.3.1]
- HEPHL1 (104264470): hephaestin [K14735; EC 1.16.3.1]
- SMAD5 (104259753): mothers against decapentaplegic homolog 5 [K16790]
- SMAD9 (104251284): mothers against decapentaplegic homolog 9 [K16791]
- DIO2 (104254531): type II thyroxine 5'-deiodinase [K17904; EC 1.21.99.4]
- PENK (104253159): proenkephalin-A [K18832]
- PRKG2 (104262512): cGMP-dependent protein kinase 2-like [K19477; EC 2.7.11.12]
- PTHLH (104257843): parathyroid hormone-related hormone [K22608]
- GUCA2A (104256293): guanylate cyclase activator 2 [K25556]

This pathway is Hormone signaling - Gavia stellata (red-throated loon).
KEGG pathway gste04081
Class: Environmental Information Processing > Signaling molecules and interaction
